# RNA processing > RNA modification > pseudouridylation > H/ACA small nucleolar ribonucleoprotein (snoRNP) RNA pseudouridylation complex

Organism: Ostreococcus lucimarinus
Source: MapMan bin assignment (Mercator4 X4, Ensembl Plants 39)

RNA processing > RNA modification > pseudouridylation > H/ACA small nucleolar ribonucleoprotein (snoRNP) RNA pseudouridylation complex > Nap57/CBF5 pseudouridine synthase component (1):
- OSTLU_30197 (predicted protein)

RNA processing > RNA modification > pseudouridylation > H/ACA small nucleolar ribonucleoprotein (snoRNP) RNA pseudouridylation complex > Nop10 core component (1):
OSTLU_31537

RNA processing > RNA modification > pseudouridylation > H/ACA small nucleolar ribonucleoprotein (snoRNP) RNA pseudouridylation complex > Nhp2/Naf1 non-core component (1):
OSTLU_29940

Identifier: 16.7.2.1
Parent bin: RNA processing > RNA modification > pseudouridylation
Child terms with annotated genes: RNA processing > RNA modification > pseudouridylation > H/ACA small nucleolar ribonucleoprotein (snoRNP) RNA pseudouridylation complex > Nap57/CBF5 pseudouridine synthase component (1); RNA processing > RNA modification > pseudouridylation > H/ACA small nucleolar ribonucleoprotein (snoRNP) RNA pseudouridylation complex > Nop10 core component (1); RNA processing > RNA modification > pseudouridylation > H/ACA small nucleolar ribonucleoprotein (snoRNP) RNA pseudouridylation complex > Nhp2/Naf1 non-core component (1)
